# ARL9
Organism: Homo sapiens
Evidence: text mining, prediction, high-throughput screens or automatic expansion of pathway diagrams; not curated as such by hand
Identifier: Q6T311
Protein name: ADP-ribosylation factor-like protein 9

Text-mined or predicted regulation:
Transcription factors without a cited paper, each regulates transcription of ARL9: CTCF, FOXP1, PRDM14, TFAP2C [PAZAR, DoRothEA confidence D]